# Chloroalkane and chloroalkene degradation - Natronomonas halophila
KEGG pathway nho00625
Organism: Natronomonas halophila (Prokaryotes > Archaea > Methanobacteriota > Natronomonas)
Genes are placed on KEGG's reference pathway by orthology. The organism may not use every step.
Only part of this genome's gene assignments is listed here.
Class: Metabolism > Xenobiotics biodegradation and metabolism

Reactions:
Chloroacetaldehyde => Chloroacetic acid. Chloroacetaldehyde + NAD+ + H2O <=> Chloroacetic acid + NADH + H+ (R05286, EC 1.2.1.3). Catalysed by aldehyde dehydrogenase (NAD+): HWV23_05675, HWV23_07265, HWV23_12660.
Chloroacetic acid => Glycolate. Chloroacetic acid + H2O <=> Glycolate + Hydrochloric acid (R05287, EC 3.8.1.2). Catalysed by 2-haloacid dehalogenase: HWV23_05800.
trans-3-Chloroallyl aldehyde => trans-3-Chloroacrylic acid. trans-3-Chloroallyl aldehyde + H2O <=> trans-3-Chloroacrylic acid + 2 H+ (R05237, EC 1.2.1.3). Catalysed by aldehyde dehydrogenase (NAD+): HWV23_05675, HWV23_07265, HWV23_12660.
cis-3-Chloroallyl aldehyde => cis-3-Chloroacrylic acid. cis-3-Chloroallyl aldehyde + H2O <=> cis-3-Chloroacrylic acid + 2 H+ (R05238, EC 1.2.1.3). Catalysed by aldehyde dehydrogenase (NAD+): HWV23_05675, HWV23_07265, HWV23_12660.
